Selenocysteinyl-tRNA(Sec) biosynthesis in Alkalicoccobacillus porphyridii

Class: Aminoacyl-tRNA biosynthesis. Proteins placed by automatic annotation (unreviewed entries).

Sub-pathway: L-seryl-tRNA(Sec) from L-serine and tRNA(Sec)
Step 1 of 1: serine--tRNA ligase (EC 6.1.1.11). Genes: serS (FN960_20365, A0A553ZT61)
  tRNA(Sec) + L-serine + ATP = L-seryl-tRNA(Sec) + AMP + diphosphate + H(+) [RHEA:42580]
  tRNA(Ser) + L-serine + ATP = L-seryl-tRNA(Ser) + AMP + diphosphate + H(+) [RHEA:12292]
